Mucin type O-glycan biosynthesis - Paramisgurnus dabryanus (large-scale loach)
KEGG pathway pdab00512
Organism: Paramisgurnus dabryanus (large-scale loach) (Eukaryotes > Animals > Fishes > Cypriniformes)
Projected from a reference pathway through KEGG orthologs, so not all of it need apply to this organism.
Class: Metabolism > Glycan biosynthesis and metabolism

O-glycan biosynthesis, mucin type core (module M00056, partly present):
Step 1: [Protein]-L-serine + UDP-N-acetyl-D-galactosamine => Tn antigen. UDP-N-acetyl-D-galactosamine + [Protein]-L-serine <=> UDP + Tn antigen (R05907, EC 2.4.1.41). Catalysed by polypeptide N-acetylgalactosaminyltransferase: galnt1 (135727618), galnt9 (135732611), galnt3 (135733581), galnt14 (135738227), galnt18b (135743749), galntl6 (135746586), 135746972, galnt16 (135749049), 135758580, galnt13 (135758586), 135764902, galnt17 (135771253), 135772833, galnt6 (135775464), galnt10 (135776778), galnt11 (135777741), 135781312, galnt18a (135781348), 135781814, galnt12 (135782316), galnt4 (135782322), galnt7 (135786012), galnt2 (135787079).
Step 2: Tn antigen => Thomsen-Friedenreich antigen. UDP-D-galactose + Tn antigen <=> UDP + Thomsen-Friedenreich antigen (R05908, EC 2.4.1.122). Catalysed by glycoprotein-N-acetylgalactosamine 3-beta-galactosyltransferase: c1galt1lb (135757978), c1galt1la (135775428); C1GALT1-specific chaperone 1: c1galt1c1 (135757217).
Step 3: Thomsen-Friedenreich antigen => (Gal)1 (GalNAc)1 (GlcNAc)1 (Ser/Thr)1. UDP-N-acetyl-D-glucosamine + Thomsen-Friedenreich antigen <=> UDP + G00025 (R05912, EC 2.4.1.102). Catalysed by N-acetylglucosaminyltransferase 3, mucin type: gcnt3 (135781542).
Step 4: From the product of step 1: Tn antigen => (GalNAc)1 (GlcNAc)1 (Ser/Thr)1. Reaction R05909. No gene is listed for this step.
Step 5: (GalNAc)1 (GlcNAc)1 (Ser/Thr)1 => (GalNAc)1 (GlcNAc)2 (Ser/Thr)1. UDP-N-acetyl-D-glucosamine + G00028 <=> UDP + G00029 (R05915, EC 2.4.1.148). Catalysed by N-acetylglucosaminyltransferase 3, mucin type: gcnt3.
Step 6: From the product of step 1: Tn antigen => (GalNAc)1 (GlcNAc)1 (Ser/Thr)1. Reaction R05910. No gene is listed for this step.

Further reactions:
  Tn antigen => Sialyl-Tn antigen. CMP-N-acetylneuraminate + Tn antigen <=> CMP + Sialyl-Tn antigen (R05911, EC 2.4.3.3). Catalysed by alpha-N-acetylgalactosaminide alpha-2,6-sialyltransferase (sialyltransferase 7A): st6galnac1.1 (135720341), 135720587, st6galnac1.2 (135720613).
  Thomsen-Friedenreich antigen => Sialyl T antigen. CMP-N-acetylneuraminate + Thomsen-Friedenreich antigen <=> CMP + Sialyl T antigen (R05913, EC 2.4.3.4). Catalysed by beta-galactoside alpha-2,3-sialyltransferase (sialyltransferase 4B): st3gal2 (135769567).
  Sialyl T antigen => (Gal)1 (GalNAc)1 (Neu5Ac)2 (Ser/Thr)1. CMP-N-acetylneuraminate + Sialyl T antigen <=> CMP + G00027 (R05914, EC 2.4.3.3, 2.4.3.7). Catalysed by N-acetylgalactosaminide alpha-2,6-sialyltransferase (sialyltransferase 7C): st6galnac3 (135750711); N-acetylgalactosaminide alpha-2,6-sialyltransferase (sialyltransferase 7D): st6galnac4 (135721494); alpha-N-acetylgalactosaminide alpha-2,6-sialyltransferase (sialyltransferase 7A): st6galnac1.1, 135720587, st6galnac1.2.
  Thomsen-Friedenreich antigen => (Gal)1 (GalNAc)1 (Neu5Ac)1 (Ser/Thr)1. CMP-N-acetylneuraminate + Thomsen-Friedenreich antigen <=> CMP + G10794 (R12704, EC 2.4.3.3). Catalysed by alpha-N-acetylgalactosaminide alpha-2,6-sialyltransferase (sialyltransferase 7A): st6galnac1.1, 135720587, st6galnac1.2.
